# Naphthalene degradation - Xylocopilactobacillus apis
KEGG pathway xak00626
Organism: Xylocopilactobacillus apis (Prokaryotes > Bacteria > Bacilli > Xylocopilactobacillus)
Derived from the reference map by orthology, which does not show that the pathway is active here.
Class: Metabolism > Xenobiotics biodegradation and metabolism

Reactions
1-Hydroxymethylnaphthalene => 1-Naphthaldehyde. 1-Hydroxymethylnaphthalene + NAD+ <=> 1-Naphthaldehyde + NADH + H+ (R06917, EC 1.1.1.1). Catalysed by acetaldehyde dehydrogenase / alcohol dehydrogenase: KIMC2_11240.
(2-Naphthyl)methanol => 2-Naphthaldehyde. (2-Naphthyl)methanol + NAD+ <=> 2-Naphthaldehyde + NADH + H+ (R06927, EC 1.1.1.1). Catalysed by acetaldehyde dehydrogenase / alcohol dehydrogenase: KIMC2_11240.
